Methylglyoxal degradation in Xylaria multiplex

Class: Secondary metabolite metabolism. Proteins placed by automatic annotation (unreviewed entries).

Sub-pathway: (R)-lactate from methylglyoxal
Step 1 of 2: lactoylglutathione lyase (EC 4.4.1.5). Genes: GQX73_g3817 (A0A7C8MUC1)
  (R)-S-lactoylglutathione = methylglyoxal + glutathione [RHEA:19069]
Step 2 of 2: hydroxyacylglutathione hydrolase (EC 3.1.2.6). Genes: GQX73_g1013 (A0A7C8MYH7)
  an S-(2-hydroxyacyl)glutathione + H2O = a 2-hydroxy carboxylate + glutathione + H(+) [RHEA:21864]
